# Valine, leucine and isoleucine degradation - Hymenobacter busanensis
KEGG pathway hbn00280
Organism: Hymenobacter busanensis (Prokaryotes > Bacteria > Bacteroidota > Hymenobacter)
Projected from a reference pathway through KEGG orthologs, so not all of it need apply to this organism.
Class: Metabolism > Amino acid metabolism

## Leucine degradation, leucine => acetoacetate + acetyl-CoA (module M00036, partly present)
(1) L-Leucine <=> 4-Methyl-2-oxopentanoate. L-Leucine + 2-Oxoglutarate <=> 4-Methyl-2-oxopentanoate + L-Glutamate (R01090, EC 2.6.1.42). Catalysed by branched-chain amino acid aminotransferase: GUY19_19045.
(2) 4-Methyl-2-oxopentanoate + Enzyme N6-(lipoyl)lysine => [Dihydrolipoyllysine-residue (2-methylpropanoyl)transferase] S-(3-methylbutanoyl)dihydrolipoyllysine. 4-Methyl-2-oxopentanoate + Thiamin diphosphate <=> 3-Methyl-1-hydroxybutyl-ThPP + CO2 (R07601, EC 1.2.4.4). Catalysed by 2-oxoisovalerate dehydrogenase E1 component: GUY19_03020, GUY19_12745. Then: 3-Methyl-1-hydroxybutyl-ThPP + Enzyme N6-(lipoyl)lysine <=> [Dihydrolipoyllysine-residue (2-methylpropanoyl)transferase] S-(3-methylbutanoyl)dihydrolipoyllysine + Thiamin diphosphate (R07602, EC 1.2.4.4). Catalysed by 2-oxoisovalerate dehydrogenase E1 component: GUY19_03020, GUY19_12745.
(3) [Dihydrolipoyllysine-residue (2-methylpropanoyl)transferase] S-(3-methylbutanoyl)dihydrolipoyllysine => 3-Methylbutanoyl-CoA + Enzyme N6-(dihydrolipoyl)lysine. Reaction R04097. No gene is listed for this step.
(4) Enzyme N6-(dihydrolipoyl)lysine => Enzyme N6-(lipoyl)lysine. Enzyme N6-(dihydrolipoyl)lysine + NAD+ <=> Enzyme N6-(lipoyl)lysine + NADH + H+ (R07618, EC 1.8.1.4). Catalysed by dihydrolipoyl dehydrogenase: lpdA (GUY19_07700), lpdA (GUY19_12590).
(5) From the product of step 3: 3-Methylbutanoyl-CoA => 3-Methylcrotonyl-CoA. Reaction R04095. No gene is listed for this step.
(6) 3-Methylcrotonyl-CoA => 3-Methylglutaconyl-CoA. ATP + 3-Methylcrotonyl-CoA + HCO3- <=> ADP + Orthophosphate + 3-Methylglutaconyl-CoA (R04138, EC 6.4.1.4). Catalysed by 3-methylcrotonyl-CoA carboxylase beta subunit: GUY19_18755.
(7) 3-Methylglutaconyl-CoA <=> (S)-3-Hydroxy-3-methylglutaryl-CoA. (S)-3-Hydroxy-3-methylglutaryl-CoA <=> 3-Methylglutaconyl-CoA + H2O (R02085, EC 4.2.1.18). Catalysed by methylglutaconyl-CoA hydratase: GUY19_07575.
(8) (S)-3-Hydroxy-3-methylglutaryl-CoA => Acetoacetate. (S)-3-Hydroxy-3-methylglutaryl-CoA <=> Acetyl-CoA + Acetoacetate (R01360, EC 4.1.3.4). Catalysed by hydroxymethylglutaryl-CoA lyase: GUY19_04055.

## Propanoyl-CoA metabolism, propanoyl-CoA => succinyl-CoA (module M00741, partly present)
(1) Propanoyl-CoA => (S)-Methylmalonyl-CoA. ATP + Propanoyl-CoA + HCO3- <=> ADP + Orthophosphate + (S)-Methylmalonyl-CoA (R01859, EC 6.4.1.3). Catalysed by propionyl-CoA carboxylase beta subunit: GUY19_08435.
(2) (S)-Methylmalonyl-CoA <=> (R)-Methylmalonyl-CoA. (R)-Methylmalonyl-CoA <=> (S)-Methylmalonyl-CoA (R02765, EC 5.1.99.1). Catalysed by methylmalonyl-CoA/ethylmalonyl-CoA epimerase: mce (GUY19_00535).
(3) (R)-Methylmalonyl-CoA <=> Succinyl-CoA (R00833, EC 5.4.99.2). Catalysed by methylmalonyl-CoA mutase: scpA (GUY19_18915), GUY19_18920.

## Further reactions
* L-Leucine <=> 4-Methyl-2-oxopentanoate. L-Leucine + H2O + NAD+ <=> 4-Methyl-2-oxopentanoate + Ammonia + NADH + H+ (R01088, EC 1.4.1.9). Catalysed by leucine dehydrogenase: GUY19_14545.
* 3-Methyl-2-oxobutanoic acid + Thiamin diphosphate => 2-Methyl-1-hydroxypropyl-ThPP. 3-Methyl-2-oxobutanoic acid + Thiamin diphosphate <=> 2-Methyl-1-hydroxypropyl-ThPP + CO2 (R07599, EC 1.2.4.4). Catalysed by 2-oxoisovalerate dehydrogenase E1 component: GUY19_03020, GUY19_12745.
* 2-Methyl-1-hydroxypropyl-ThPP + Enzyme N6-(lipoyl)lysine <=> [Dihydrolipoyllysine-residue (2-methylpropanoyl)transferase] S-(2-methylpropanoyl)dihydrolipoyllysine + Thiamin diphosphate (R07600, EC 1.2.4.4). Catalysed by 2-oxoisovalerate dehydrogenase E1 component: GUY19_03020, GUY19_12745.
* (S)-3-Methyl-2-oxopentanoic acid + Thiamin diphosphate => 2-Methyl-1-hydroxybutyl-ThPP. (S)-3-Methyl-2-oxopentanoic acid + Thiamin diphosphate <=> 2-Methyl-1-hydroxybutyl-ThPP + CO2 (R07603, EC 1.2.4.4). Catalysed by 2-oxoisovalerate dehydrogenase E1 component: GUY19_03020, GUY19_12745.
* Enzyme N6-(lipoyl)lysine + 2-Methyl-1-hydroxybutyl-ThPP => [Dihydrolipoyllysine-residue (2-methylpropanoyl)transferase] S-(2-methylbutanoyl)dihydrolipoyllysine + Thiamin diphosphate. 2-Methyl-1-hydroxybutyl-ThPP + Enzyme N6-(lipoyl)lysine <=> [Dihydrolipoyllysine-residue (2-methylpropanoyl)transferase] S-(2-methylbutanoyl)dihydrolipoyllysine + Thiamin diphosphate (R07604, EC 1.2.4.4). Catalysed by 2-oxoisovalerate dehydrogenase E1 component: GUY19_03020, GUY19_12745.
* (S)-2-Methylbutanoyl-CoA => 2-Methylbut-2-enoyl-CoA. (S)-2-Methylbutanoyl-CoA + Acceptor <=> 2-Methylbut-2-enoyl-CoA + Reduced acceptor (R03172, EC 1.3.8.1). Catalysed by butyryl-CoA dehydrogenase: GUY19_16470.
* 2-Methylbut-2-enoyl-CoA => (2S,3S)-3-Hydroxy-2-methylbutanoyl-CoA. (2S,3S)-3-Hydroxy-2-methylbutanoyl-CoA <=> 2-Methylbut-2-enoyl-CoA + H2O (R04204, EC 4.2.1.17). Catalysed by enoyl-CoA hydratase: GUY19_04560.
* 2-Methylacetoacetyl-CoA => Propanoyl-CoA + Acetyl-CoA. Propanoyl-CoA + Acetyl-CoA <=> CoA + 2-Methylacetoacetyl-CoA (R00927, EC 2.3.1.16). Catalysed by acetyl-CoA acyltransferase: GUY19_16070.
* Acetyl-CoA <=> Acetoacetyl-CoA. 2 Acetyl-CoA <=> CoA + Acetoacetyl-CoA (R00238, EC 2.3.1.16, 2.3.1.9). Catalysed by acetyl-CoA C-acetyltransferase: GUY19_05055; acetyl-CoA acyltransferase: GUY19_16070.
* 2-Methylpropanoyl-CoA => 2-Methylprop-2-enoyl-CoA. 2-Methylpropanoyl-CoA + Acceptor <=> 2-Methylprop-2-enoyl-CoA + Reduced acceptor (R02661, EC 1.3.8.1). Catalysed by butyryl-CoA dehydrogenase: GUY19_16470.
* 2-Methylprop-2-enoyl-CoA => (S)-3-Hydroxyisobutyryl-CoA. 2-Methylprop-2-enoyl-CoA + H2O <=> (S)-3-Hydroxyisobutyryl-CoA (R04224, EC 4.2.1.17). Catalysed by enoyl-CoA hydratase: GUY19_04560.
* (S)-Methylmalonate semialdehyde => Methylmalonate. (S)-Methylmalonate semialdehyde + NAD+ + H2O <=> Methylmalonate + NADH + H+ (R03869, EC 1.2.1.3). Catalysed by aldehyde dehydrogenase (NAD+): GUY19_12460.
* 3-Methylcrotonyl-CoA <=> 3-Hydroxyisovaleryl-CoA. 3-Hydroxyisovaleryl-CoA <=> 3-Methylcrotonyl-CoA + H2O (R04137, EC 4.2.1.17). Catalysed by enoyl-CoA hydratase: GUY19_04560.
* Acetoacetate <=> Acetoacetyl-CoA. Succinyl-CoA + Acetoacetate <=> Succinate + Acetoacetyl-CoA (R00410, EC 2.8.3.5). Catalysed by 3-oxoacid CoA-transferase subunit A: GUY19_19385; 3-oxoacid CoA-transferase subunit B: GUY19_19380.
* L-Valine <=> 3-Methyl-2-oxobutanoic acid. L-Valine + 2-Oxoglutarate <=> 3-Methyl-2-oxobutanoic acid + L-Glutamate (R01214, EC 2.6.1.42). Catalysed by branched-chain amino acid aminotransferase: GUY19_19045.
* L-Valine <=> 3-Methyl-2-oxobutanoic acid. L-Valine + H2O + NAD+ <=> 3-Methyl-2-oxobutanoic acid + Ammonia + NADH + H+ (R01434, EC 1.4.1.9). Catalysed by leucine dehydrogenase: GUY19_14545.
* 2-Methyl-3-oxopropanoate => Propanoyl-CoA. 2-Methyl-3-oxopropanoate + CoA + NAD+ <=> Propanoyl-CoA + CO2 + NADH + H+ (R00922, EC 1.2.1.27). Catalysed by malonate-semialdehyde dehydrogenase (acetylating) / methylmalonate-semialdehyde dehydrogenase: mmsA (GUY19_06755).
* L-Isoleucine <=> (S)-3-Methyl-2-oxopentanoic acid. L-Isoleucine + 2-Oxoglutarate <=> (S)-3-Methyl-2-oxopentanoic acid + L-Glutamate (R02199, EC 2.6.1.42). Catalysed by branched-chain amino acid aminotransferase: GUY19_19045.

## Compounds on the reference map, across all species
Acetyl-CoA; Thiamin diphosphate; Succinyl-CoA; Propanoyl-CoA; L-Leucine; 3-Methyl-2-oxobutanoic acid; Acetoacetate; L-Valine; 4-Methyl-2-oxopentanoate; Acetoacetyl-CoA; 2-Methyl-3-oxopropanoate; (S)-3-Hydroxy-3-methylglutaryl-CoA; L-Isoleucine; 2-Methylpropanoyl-CoA; (S)-3-Methyl-2-oxopentanoic acid; (S)-Methylmalonyl-CoA; (R)-3-Amino-2-methylpropanoate; (R)-Methylmalonyl-CoA; Methylmalonate; 3-Methylbutanoyl-CoA; 3-Methylcrotonyl-CoA; 3-Methylglutaconyl-CoA; L-3-Aminoisobutanoate; 2-Methylacetoacetyl-CoA; 2-Methylbut-2-enoyl-CoA; 2-Methylprop-2-enoyl-CoA; (2S,3S)-3-Hydroxy-2-methylbutanoyl-CoA; Branched chain fatty acid; 3-Hydroxyisovaleryl-CoA; (S)-3-Hydroxyisobutyryl-CoA; (S)-3-Hydroxyisobutyrate; (S)-Methylmalonate semialdehyde; Enzyme N6-(lipoyl)lysine; Enzyme N6-(dihydrolipoyl)lysine; 3-Methyl-1-hydroxybutyl-ThPP; [Dihydrolipoyllysine-residue (2-methylpropanoyl)transferase] S-(3-methylbutanoyl)dihydrolipoyllysine; 2-Methyl-1-hydroxypropyl-ThPP; [Dihydrolipoyllysine-residue (2-methylpropanoyl)transferase] S-(2-methylpropanoyl)dihydrolipoyllysine; 2-Methyl-1-hydroxybutyl-ThPP; [Dihydrolipoyllysine-residue (2-methylpropanoyl)transferase] S-(2-methylbutanoyl)dihydrolipoyllysine; (S)-2-Methylbutanoyl-CoA; 3-Hydroxyisovalerate

## Related pathways
* Citrate cycle (TCA cycle); Pyrimidine metabolism; Valine, leucine and isoleucine biosynthesis; Propanoate metabolism; Terpenoid backbone biosynthesis
